Fatty acid biosynthesis in Thiocapsa rosea

Class: Lipid metabolism. Proteins placed by automatic annotation (unreviewed entries).

Member: enoyl-[acyl-carrier-protein] reductase (NADH) (EC 1.3.1.9). Genes: BDD21_2485 (A0A495VB74), BDD21_4716 (A0A495VFF6)
  a 2,3-saturated acyl-[ACP] + NAD(+) = a (2E)-enoyl-[ACP] + NADH + H(+) [RHEA:10240]
Member: beta-ketoacyl-[acyl-carrier-protein] synthase III (EC 2.3.1.180). Genes: fabH (BDD21_4249, A0A495VBG2)
  malonyl-[ACP] + acetyl-CoA + H(+) = 3-oxobutanoyl-[ACP] + CO2 + CoA [RHEA:12080]
Member: 3-hydroxyacyl-[acyl-carrier-protein] dehydratase (EC 4.2.1.59); trans-2-decenoyl-[acyl-carrier-protein] isomerase (EC 5.3.3.14). Genes: fabA (BDD21_3839, A0A495VAB1)
  a (3R)-hydroxyacyl-[ACP] = a (2E)-enoyl-[ACP] + H2O [RHEA:13097]
  (3R)-hydroxydecanoyl-[ACP] = (2E)-decenoyl-[ACP] + H2O [RHEA:41860]
  (2E)-decenoyl-[ACP] = (3Z)-decenoyl-[ACP] [RHEA:23568]
Member: 3-oxoacyl-[acyl-carrier-protein] reductase (EC 1.1.1.100). Genes: BDD21_4247 (A0A495VBR7)
  a (3R)-hydroxyacyl-[ACP] + NADP(+) = a 3-oxoacyl-[ACP] + NADPH + H(+) [RHEA:17397]
Member: beta-ketoacyl-[acyl-carrier-protein] synthase I (EC 2.3.1.41); beta-ketoacyl-[acyl-carrier-protein] synthase II (EC 2.3.1.179). Genes: BDD21_4245 (A0A495VBI6)
  a fatty acyl-[ACP] + malonyl-[ACP] + H(+) = a 3-oxoacyl-[ACP] + holo-[ACP] + CO2 [RHEA:22836]
  (9Z)-hexadecenoyl-[ACP] + malonyl-[ACP] + H(+) = 3-oxo-(11Z)-octadecenoyl-[ACP] + holo-[ACP] + CO2 [RHEA:55040]
Other members. Genes: BDD21_0781 (A0A495V546), BDD21_1534 (A0A495V8N0), acpP (BDD21_4246, A0A495VDN0)
